# Lysine degradation - Amycolatopsis orientalis
KEGG pathway aori00310
Organism: Amycolatopsis orientalis (Prokaryotes > Bacteria > Actinomycetota > Amycolatopsis)
Derived from the reference map by orthology, which does not show that the pathway is active here.
Class: Metabolism > Amino acid metabolism

[Lysine degradation, bacteria, L-lysine => glutarate => succinate/acetyl-CoA (module M00957, partly present)]
1. L-Lysine => 5-Aminopentanamide. L-Lysine + Oxygen <=> 5-Aminopentanamide + CO2 + H2O (R00449, EC 1.13.12.2). Catalysed by lysine 2-monooxygenase: SD37_24115, SD37_26610.
2. 5-Aminopentanamide => 5-Aminopentanoate. 5-Aminopentanamide + H2O <=> 5-Aminopentanoate + Ammonia (R02273, EC 3.5.1.30). Catalysed by 5-aminopentanamidase: SD37_24120.
3. 5-Aminopentanoate <=> 5-Oxopentanoate. 5-Aminopentanoate + 2-Oxoglutarate <=> 5-Oxopentanoate + L-Glutamate (R02274, EC 2.6.1.48). Catalysed by 4-aminobutyrate aminotransferase / (S)-3-amino-2-methylpropionate transaminase / 5-aminovalerate transaminase: SD37_35250.
4. 5-Oxopentanoate <=> Glutarate. 5-Oxopentanoate + NAD+ + H2O <=> Glutarate + NADH + H+ (R02401, EC 1.2.1.20). Catalysed by succinate-semialdehyde dehydrogenase / glutarate-semialdehyde dehydrogenase: SD37_07065, SD37_09845, gabD2 (SD37_13245), gabD2 (SD37_17495).
5. Glutarate + 2-Oxoglutarate => (S)-2-Hydroxyglutarate + Succinate. Reaction R12216. No gene is listed for this step.
6. (S)-2-Hydroxyglutarate => 2-Oxoglutarate. (S)-2-Hydroxyglutarate + Quinone <=> 2-Oxoglutarate + Hydroquinone (R12217, EC 1.1.5.13). Catalysed by (S)-2-hydroxyglutarate dehydrogenase: SD37_40845.
7. From the product of step 4: Glutarate => Glutaryl-CoA. Reaction R13035. No gene is listed for this step.
8. Glutaryl-CoA => Crotonoyl-CoA. Glutaryl-CoA + Electron-transferring flavoprotein <=> Crotonoyl-CoA + Reduced electron-transferring flavoprotein + CO2 (R02488, EC 1.3.8.6). Catalysed by glutaryl-CoA dehydrogenase: SD37_27635, SD37_11965.
9. Crotonoyl-CoA => (S)-3-Hydroxybutanoyl-CoA. (S)-3-Hydroxybutanoyl-CoA <=> Crotonoyl-CoA + H2O (R03026, EC 4.2.1.17). Catalysed by enoyl-CoA hydratase: SD37_38475, SD37_08755; 3-hydroxyacyl-CoA dehydrogenase / enoyl-CoA hydratase / 3-hydroxybutyryl-CoA epimerase: SD37_07000, SD37_09440.
10. (S)-3-Hydroxybutanoyl-CoA <=> Acetoacetyl-CoA. (S)-3-Hydroxybutanoyl-CoA + NAD+ <=> Acetoacetyl-CoA + NADH + H+ (R01975, EC 1.1.1.35). Catalysed by 3-hydroxyacyl-CoA dehydrogenase / enoyl-CoA hydratase / 3-hydroxybutyryl-CoA epimerase: SD37_07000, SD37_09440.
11. Acetoacetyl-CoA => Acetyl-CoA. 2 Acetyl-CoA <=> CoA + Acetoacetyl-CoA (R00238, EC 2.3.1.9). Catalysed by acetyl-CoA C-acetyltransferase: SD37_32355, SD37_00735, SD37_06020, SD37_06995, SD37_08590, SD37_09445, SD37_13570, SD37_13690, SD37_13710.

[Further reactions]
  L-Lysine <=> D-Lysine (R00460, EC 5.1.1.10). Catalysed by amino-acid racemase: SD37_07955.
  Enzyme N6-(dihydrolipoyl)lysine => Enzyme N6-(lipoyl)lysine. Enzyme N6-(dihydrolipoyl)lysine + NAD+ <=> Enzyme N6-(lipoyl)lysine + NADH + H+ (R07618, EC 1.8.1.4). Catalysed by dihydrolipoyl dehydrogenase: SD37_28165, SD37_32275.
  L-Lysine <=> (3S)-3,6-Diaminohexanoate (R00461, EC 5.4.3.2). Catalysed by lysine 2,3-aminomutase: SD37_20465.
  (S)-5-Amino-3-oxohexanoic acid => Acetoacetate + L-3-Aminobutyryl-CoA. (S)-5-Amino-3-oxohexanoic acid + Acetyl-CoA <=> L-3-Aminobutyryl-CoA + Acetoacetate (R10564, EC 2.3.1.247). Catalysed by 3-keto-5-aminohexanoate cleavage enzyme: SD37_10400.
  4-Trimethylammoniobutanal => 4-Trimethylammoniobutanoate. 4-Trimethylammoniobutanal + NAD+ + H2O <=> 4-Trimethylammoniobutanoate + NADH + H+ (R03283, EC 1.2.1.3). Catalysed by aldehyde dehydrogenase (NAD+): SD37_20705, SD37_36820, SD37_09460.
